UDP-alpha-D-glucuronate biosynthesis in Rubrivivax gelatinosus IL144

Class: Nucleotide-sugar biosynthesis. Proteins placed by automatic annotation (unreviewed entries).

Sub-pathway: UDP-alpha-D-glucuronate from UDP-alpha-D-glucose
Step 1 of 1: UDP-glucose 6-dehydrogenase (EC 1.1.1.22). Genes: ugd (RGE_10850, I0HN39)
  UDP-alpha-D-glucose + 2 NAD(+) + H2O = UDP-alpha-D-glucuronate + 2 NADH + 3 H(+) [RHEA:23596]
